Fatty acid degradation in Bradyrhizobium sp. S23321
Subsystem of Path2Models BMID000000141556, a genome-scale metabolic model of Bradyrhizobium sp. S23321. It holds 31 reactions and 36 genes.
The model assigns no subsystems; reactions are grouped by the KEGG pathway of their KEGG reaction, so a group may be only a fragment of its pathway. Arrows are two-way because the pipeline did not curate directions.

reaction | equation | compartment | EC | gene rule | PMID
Palmitoyl-CoA:oxygen 2-oxidoreductase | H(+) + palmitoyl-CoA + FAD <=> H(+) + FADH2 + (E)-hexadec-2-enoyl-CoA | intracellular | 1.3.3.6, 1.3.8.7, 1.3.8.8, 1.3.8.9, 1.3.99.-, 1.3.99.13, 1.3.99.3 | S23_55840 | -
(S)-3-Hydroxyhexadecanoyl-CoA hydro-lyase | H2O + (E)-hexadec-2-enoyl-CoA <=> (S)-3-hydroxypalmitoyl-CoA | intracellular | 4.2.1.17, 4.2.1.74 | S23_07750 or S23_15230 or S23_42830 or S23_49640 or S23_55820 or S23_58960 | -
(S)-3-Hydroxyhexadecanoyl-CoA:NAD+ oxidoreductase | H(+) + NADH(2-) + 3-oxopalmitoyl-CoA(4-) <=> NAD(+) + (S)-3-hydroxypalmitoyl-CoA | intracellular | 1.1.1.211, 1.1.1.35 | S23_07750 or S23_09670 or S23_55820 | -
(S)-3-Hydroxybutanoyl-CoA:NAD+ oxidoreductase | H(+) + NADH(2-) + acetoacetyl-CoA(4-) <=> (S)-3-hydroxybutanoyl-CoA(4-) + NAD(+) | intracellular | 1.1.1.157, 1.1.1.211, 1.1.1.35 | S23_07750 or S23_09670 or S23_55820 or S23_20700 or S23_21880 or S23_64150 | -
(S)-3-Hydroxybutanoyl-CoA hydro-lyase | H2O + crotonoyl-CoA(4-) <=> (S)-3-hydroxybutanoyl-CoA(4-) | intracellular | 4.2.1.-, 4.2.1.116, 4.2.1.17, 4.2.1.55 | S23_07750 or S23_15230 or S23_42830 or S23_49640 or S23_55820 or S23_58960 | -
(S)-3-Hydroxybutanoyl-CoA 3-epimerase | (R)-3-hydroxybutanoyl-CoA(4-) <=> (S)-3-hydroxybutanoyl-CoA(4-) | intracellular | 5.1.2.3 | S23_07750 or S23_55820 | -
(S)-hydroxyhexanoyl-CoA:NAD+ oxidoreductase | H(+) + NADH(2-) + 3-oxohexanoyl-CoA <=> (S)-3-hydroxyhexanoyl-CoA + NAD(+) | intracellular | 1.1.1.211, 1.1.1.35 | S23_07750 or S23_09670 or S23_55820 | -
(S)-Hydroxyhexanoyl-CoA hydro-lyase | H2O + trans-hex-2-enoyl-CoA <=> (S)-3-hydroxyhexanoyl-CoA | intracellular | 4.2.1.-, 4.2.1.17, 4.2.1.74 | S23_07750 or S23_15230 or S23_42830 or S23_49640 or S23_55820 or S23_58960 | -
(S)-hydroxyoctanoyl-CoA:NAD+ oxidoreductase | H(+) + NADH(2-) + 3-oxooctanoyl-CoA <=> (S)-3-hydroxyoctanoyl-CoA + NAD(+) | intracellular | 1.1.1.211, 1.1.1.35 | S23_07750 or S23_09670 or S23_55820 | -
(S)-Hydroxyoctanoyl-CoA hydro-lyase | H2O + trans-oct-2-enoyl-CoA <=> (S)-3-hydroxyoctanoyl-CoA | intracellular | 4.2.1.17, 4.2.1.74 | S23_07750 or S23_15230 or S23_42830 or S23_49640 or S23_55820 or S23_58960 | -
(S)-hydroxydecanoyl-CoA:NAD+ oxidoreductase | H(+) + NADH(2-) + 3-oxodecanoyl-CoA <=> (S)-3-hydroxydecanoyl-CoA + NAD(+) | intracellular | 1.1.1.211, 1.1.1.35 | S23_07750 or S23_09670 or S23_55820 | -
(S)-Hydroxydecanoyl-CoA hydro-lyase | H2O + trans-dec-2-enoyl-CoA <=> (S)-3-hydroxydecanoyl-CoA | intracellular | 4.2.1.17, 4.2.1.74 | S23_07750 or S23_15230 or S23_42830 or S23_49640 or S23_55820 or S23_58960 | -
(S)-3-hydroxydodecanoyl-CoA:NAD+ oxidoreductase | H(+) + NADH(2-) + 3-oxolauroyl-CoA <=> (S)-3-hydroxylauroyl-CoA + NAD(+) | intracellular | 1.1.1.211, 1.1.1.35 | S23_07750 or S23_09670 or S23_55820 | -
(S)-3-Hydroxydodecanoyl-CoA hydro-lyase | H2O + trans-dodec-2-enoyl-CoA(4-) <=> (S)-3-hydroxylauroyl-CoA | intracellular | 4.2.1.17, 4.2.1.74 | S23_07750 or S23_15230 or S23_42830 or S23_49640 or S23_55820 or S23_58960 | -
primary_alcohol:NAD+ oxidoreductase | H(+) + NADH(2-) + aldehyde <=> NAD(+) + a primary alcohol | intracellular | 1.1.1.1, 1.1.1.71 | S23_08870 or S23_20800 or S23_22060 or S23_25980 | -
(S)-3-Hydroxytetradecanoyl-CoA:NAD+ oxidoreductase | H(+) + NADH(2-) + 3-oxotetradecanoyl-CoA <=> (S)-3-hydroxytetradecanoyl-CoA + NAD(+) | intracellular | 1.1.1.211, 1.1.1.35 | S23_07750 or S23_09670 or S23_55820 | -
(S)-3-Hydroxytetradecanoyl-CoA hydro-lyase | H2O + trans-tetradec-2-enoyl-CoA <=> (S)-3-hydroxytetradecanoyl-CoA | intracellular | 4.2.1.17, 4.2.1.74 | S23_07750 or S23_15230 or S23_42830 or S23_49640 or S23_55820 or S23_58960 | -
rubredoxin:NAD+ oxidoreductase | H(+) + 2 a reduced rubredoxin + NAD(+) <=> NADH(2-) + 2 an oxidized rubredoxin | intracellular | 1.18.1.1, 1.18.1.3, 1.18.1.4 | S23_51680 | -
Tetradecanoyl-CoA:(acceptor) 2,3-oxidoreductase | H(+) + myristoyl-CoA(4-) + FAD <=> H(+) + FADH2 + trans-tetradec-2-enoyl-CoA | intracellular | 1.3.3.6, 1.3.8.7, 1.3.8.8, 1.3.8.9, 1.3.99.-, 1.3.99.13, 1.3.99.3 | S23_55840 | -
Lauroyl-CoA:(acceptor) 2,3-oxidoreductase | H(+) + lauroyl-CoA(4-) + FAD <=> H(+) + FADH2 + trans-dodec-2-enoyl-CoA(4-) | intracellular | 1.3.3.6, 1.3.8.7, 1.3.8.8, 1.3.99.-, 1.3.99.13, 1.3.99.3 | S23_55840 | -
Decanoyl-CoA:(acceptor) 2,3-oxidoreductase | H(+) + FADH2 + trans-dec-2-enoyl-CoA <=> H(+) + decanoyl-CoA + FAD | intracellular | 1.3.3.6, 1.3.8.7, 1.3.8.8, 1.3.99.-, 1.3.99.13, 1.3.99.3 | S23_55840 | -
Octanoyl-CoA:oxygen 2-oxidoreductase | H(+) + octanoyl-CoA(4-) + FAD <=> H(+) + FADH2 + trans-oct-2-enoyl-CoA | intracellular | 1.3.3.6, 1.3.8.7, 1.3.8.8, 1.3.99.-, 1.3.99.13, 1.3.99.3 | S23_55840 | -
Hexanoyl-CoA:(acceptor) 2,3-oxidoreductase | H(+) + FADH2 + trans-hex-2-enoyl-CoA <=> H(+) + hexanoyl-CoA + FAD | intracellular | 1.3.3.6, 1.3.8.1, 1.3.8.7, 1.3.8.8, 1.3.99.-, 1.3.99.13, 1.3.99.2, 1.3.99.3 | S23_55840 | -
Butanoyl-CoA:oxygen 2-oxidoreductase | H(+) + crotonoyl-CoA(4-) + FADH2 <=> H(+) + butanoyl-CoA + FAD | intracellular | 1.3.3.6, 1.3.8.1, 1.3.8.7, 1.3.99.-, 1.3.99.2, 1.3.99.3 | S23_55840 | -
butanoyl-CoA:acetyl-CoA C-butanoyltransferase | CoA + 3-oxohexanoyl-CoA <=> acetyl-CoA(4-) + butanoyl-CoA | intracellular | 2.3.1.155, 2.3.1.16, 2.3.1.9 | S23_05760 or S23_07760 or S23_21190 or S23_29420 or S23_42900 or S23_43100 or S23_50770 or S23_55830 or S23_60100 or S23_63670 | -
Acetyl-CoA:acetyl-CoA C-acetyltransferase | CoA + acetoacetyl-CoA(4-) <=> 2 acetyl-CoA(4-) | intracellular | 2.3.1.16, 2.3.1.9 | S23_05760 or S23_07760 or S23_21190 or S23_29420 or S23_42900 or S23_43100 or S23_50770 or S23_55830 or S23_60100 or S23_63670 | -
Long-chain-fatty-acid:[acyl-carrier-protein] ligase (AMP-forming) | ATP + oleate + holo-[acyl-carrier protein] <=> diphosphate(3-) + AMP + acyl-[acyl-carrier protein] | intracellular | 6.2.1.20 | S23_57030 | -
Palmitate:CoA ligase (AMP-forming) | diphosphate(3-) + AMP + palmitoyl-CoA <=> palmitate + CoA + ATP | intracellular | 6.2.1.12, 6.2.1.3 | S23_08560 or S23_09680 or S23_22820 or S23_50620 or S23_64820 or S23_65090 or S23_68130 | -
cis,cis-3,6-Dodecadienoyl-CoA delta3-cis-delta2-trans-isomerase | trans,cis-Lauro-2,6-dienoyl-CoA <=> cis,cis-3,6-Dodecadienoyl-CoA | intracellular | 5.3.3.8 | S23_07750 or S23_55820 | -
Glutaryl-CoA:(acceptor) 2,3-oxidoreductase (decarboxylating) | H(+) + CO(2) + crotonoyl-CoA(4-) + FADH2 <=> 2 H(+) + glutaryl-CoA(5-) + FAD | intracellular | 1.3.8.6, 1.3.99.7 | S23_53480 | -
Fatty acid,reduced-flaboprotein:oxygen oxidoreductase (RH-hydroxylating or -epoxidizing) | 2-hydroxy fatty acid + H2O + an oxidized flavoprotein <=> a reduced flavoprotein + dioxygen + fatty acid anion | intracellular | 1.14.14.1 | S23_51340 | -